# Biosynthesis of siderophore group nonribosomal peptides - Achromobacter sp. B7
KEGG pathway achb01053
Organism: Achromobacter sp. B7 (Prokaryotes > Bacteria > Betaproteobacteria > Achromobacter)
Projected from a reference pathway through KEGG orthologs, so not all of it need apply to this organism.
Class: Metabolism > Metabolism of terpenoids and polyketides

Reactions
* 2,3-Dihydroxybenzoate => Enterochelin. 6 ATP + 3 2,3-Dihydroxybenzoate + 3 L-Serine <=> Enterochelin + 6 AMP + 6 Diphosphate (R07644, EC 6.3.2.14). Catalysed by enterobactin synthetase component D / holo-[acyl-carrier protein] synthase: DVB37_13965.
* Isochorismate => Salicylate. Isochorismate <=> Salicylate + Pyruvate (R06602, EC 4.2.99.21). Catalysed by isochorismate pyruvate lyase: DVB37_25365.
